Organism: Cupriavidus basilensis. Proteins placed by automatic annotation (unreviewed entries).

Member: glutathione gamma-glutamate hydrolase (EC 3.4.19.13); gamma-glutamyltransferase (EC 2.3.2.2). Genes: RR42_m3092 (A0A0C4Y4Z2)
  glutathione + H2O = L-cysteinylglycine + L-glutamate [RHEA:28807]
  an S-substituted glutathione + H2O = an S-substituted L-cysteinylglycine + L-glutamate [RHEA:59468]
  an N-terminal (5-L-glutamyl)-[peptide] + an alpha-amino acid = 5-L-glutamyl amino acid + an N-terminal L-alpha-aminoacyl-[peptide] [RHEA:23904]
Member: glutathione gamma-glutamate hydrolase (EC 3.4.19.13); gamma-glutamyltransferase (EC 2.3.2.2). Genes: RR42_s1106 (A0A0C4YJA1)
  an S-substituted glutathione + H2O = an S-substituted L-cysteinylglycine + L-glutamate [RHEA:59468]
  glutathione + H2O = L-cysteinylglycine + L-glutamate [RHEA:28807]
  an N-terminal (5-L-glutamyl)-[peptide] + an alpha-amino acid = 5-L-glutamyl amino acid + an N-terminal L-alpha-aminoacyl-[peptide] [RHEA:23904]

Pathway: glutathione metabolism (sulfur metabolism) in Cupriavidus basilensis.
